Mycolic acid biosynthesis in Sediminihabitans luteus

Class: Lipid metabolism. Proteins placed by automatic annotation (unreviewed entries).

Member: enoyl-[acyl-carrier-protein] reductase (NADH) (EC 1.3.1.9). Genes: CLV28_1905 (A0A2M9CRE9)
  a 2,3-saturated acyl-[ACP] + NAD(+) = a (2E)-enoyl-[ACP] + NADH + H(+) [RHEA:10240]
